# Protein homeostasis > protein quality control > ER Quality Control (ERQC) machinery > BiP chaperone system > nucleotide exchange factor (Sil1)

Organism: Physcomitrium patens
Source: MapMan bin assignment (PLAZA 5.0)

Genes assigned to this bin (3):
- LOC112273437 (hsp70 nucleotide exchange factor FES1)
- LOC112282560 (hsp70 nucleotide exchange factor FES1)
- LOC112293813 (uncharacterized LOC112293813)

Identifier: 19.1.1.2.6
Parent bin: Protein homeostasis > protein quality control > ER Quality Control (ERQC) machinery > BiP chaperone system
